Isopentenyl diphosphate biosynthesis via DXP pathway in Pauljensenia hongkongensis

Class: Isoprenoid biosynthesis. Proteins placed by automatic annotation (unreviewed entries).

Sub-pathway: isopentenyl diphosphate from 1-deoxy-D-xylulose 5-phosphate
Step 2 of 6: 2-C-methyl-D-erythritol 4-phosphate cytidylyltransferase (EC 2.7.7.60). Genes: ispD (BH719_07905, A0A1D8B3R3)
  2-C-methyl-D-erythritol 4-phosphate + CTP + H(+) = 4-CDP-2-C-methyl-D-erythritol + diphosphate [RHEA:13429]
Step 4 of 6: 2-C-methyl-D-erythritol 2,4-cyclodiphosphate synthase (EC 4.6.1.12). Genes: ispF (BH719_07925, A0A1D8B3R6)
  4-CDP-2-C-methyl-D-erythritol 2-phosphate = 2-C-methyl-D-erythritol 2,4-cyclic diphosphate + CMP [RHEA:23864]
Step 6 of 6: 4-hydroxy-3-methylbut-2-enyl diphosphate reductase (EC 1.17.7.4). Genes: ispH (BH719_03625, A0A1D8B1N5)
  dimethylallyl diphosphate + 2 oxidized [2Fe-2S]-[ferredoxin] + H2O = (2E)-4-hydroxy-3-methylbut-2-enyl diphosphate + 2 reduced [2Fe-2S]-[ferredoxin] + 2 H(+) [RHEA:24825]
  isopentenyl diphosphate + 2 oxidized [2Fe-2S]-[ferredoxin] + H2O = (2E)-4-hydroxy-3-methylbut-2-enyl diphosphate + 2 reduced [2Fe-2S]-[ferredoxin] + 2 H(+) [RHEA:24488]
